Cytoskeleton organisation > microfilament network > actin organisation > regulator protein (CAP1)
Tripterygium wilfordii, MapMan bin assignment (PLAZA 5.0)

Identifier: 20.2.3.2
Parent bin: Cytoskeleton organisation > microfilament network > actin organisation

Genes assigned to this bin (2):
- TWI31G1364
- TWI79G1197
